Organism: Bos taurus
Source: TargetScanHuman 8.0
Method: default predictions from seed matches in 3' UTRs; a lower score predicts stronger repression; sites lie in this species' sequence aligned to the human 3' UTR, and genes are matched by the human symbol

Cumulative weighted context++ score -0.4 or lower (61):
- AC140061.12
- BBX (BBX high mobility group box domain containing)
- BTG3 (BTG anti-proliferation factor 3)
- C18orf32
- C1orf173
- CAMK2N1 (calcium/calmodulin dependent protein kinase II inhibitor 1)
- CD164 (CD164 molecule)
- CDC42 (cell division cycle 42)
- CDK19 (cyclin dependent kinase 19)
- CEMIP2 (cell migration inducing hyaluronidase 2)
- DIRAS2 (DIRAS family GTPase 2)
- ERI1 (exoribonuclease 1)
- ESR1 (estrogen receptor 1)
- F3 (coagulation factor III, tissue factor)
- FAM3C (FAM3 metabolism regulating signaling molecule C)
- FBXL3 (F-box and leucine rich repeat protein 3)
- FRS2 (fibroblast growth factor receptor substrate 2)
- GIGYF1 (GRB10 interacting GYF protein 1)
- HEATR5A (HEAT repeat containing 5A)
- HIF1A (hypoxia inducible factor 1 subunit alpha)
- HMBOX1 (homeobox containing 1)
- HMG20B (high mobility group 20B)
- HRK (harakiri, BCL2 interacting protein)
- HSF5 (heat shock transcription factor 5)
- INADL
- IRF2 (interferon regulatory factor 2)
- KCNH7 (potassium voltage-gated channel subfamily H member 7)
- KCNJ2 (potassium inwardly rectifying channel subfamily J member 2)
- KLHL20 (kelch like family member 20)
- KPNA6 (karyopherin subunit alpha 6)
- LAT (linker for activation of T cells)
- LMO4 (LIM domain only 4)
- MAP7D1 (MAP7 domain containing 1)
- MAPK4 (mitogen-activated protein kinase 4)
- NUP58 (nucleoporin 58)
- ONECUT3 (one cut homeobox 3)
- PTP4A3 (protein tyrosine phosphatase 4A3)
- RAB5C (RAB5C, member RAS oncogene family)
- RABGAP1 (RAB GTPase activating protein 1)
- RELL2 (RELT like 2)
- RNF146 (ring finger protein 146)
- ROMO1 (reactive oxygen species modulator 1)
- RORA (RAR related orphan receptor A)
- RPL17-C18orf32
- SH3BP4 (SH3 domain binding protein 4)
- SMAP2 (small ArfGAP2)
- SOCS5 (suppressor of cytokine signaling 5)
- SORBS2 (sorbin and SH3 domain containing 2)
- TBPL1 (TATA-box binding protein like 1)
- TMEM170B (transmembrane protein 170B)
- TMEM248 (transmembrane protein 248)
- TOR1B (torsin family 1 member B)
- TRAPPC10 (trafficking protein particle complex subunit 10)
- TRAPPC8 (trafficking protein particle complex subunit 8)
- VMA21 (vacuolar ATPase assembly factor VMA21)
- WBP2 (WW domain binding protein 2)
- XYLT2 (xylosyltransferase 2)
- ZBTB47 (zinc finger and BTB domain containing 47)
- ZCCHC3 (zinc finger CCHC-type containing 3)
- ZFP36L1 (ZFP36 ring finger protein like 1)
- ZNF367 (zinc finger protein 367)

Score from -0.4 to -0.2 (131):
- ADD3 (adducin 3)
- AEBP2 (AE binding protein 2)
- ALCAM (activated leukocyte cell adhesion molecule)
- ANKRD13C (ankyrin repeat domain 13C)
- ASXL2 (ASXL transcriptional regulator 2)
- ATF7IP (activating transcription factor 7 interacting protein)
- ATP13A1 (ATPase 13A1)
- ATP8A1 (ATPase phospholipid transporting 8A1)
- ATXN1L (ataxin 1 like)
- ATXN2L (ataxin 2 like)
- ATXN7L1 (ataxin 7 like 1)
- BHLHE22 (basic helix-loop-helix family member e22)
- BRWD3 (bromodomain and WD repeat domain containing 3)
- C17orf100
- C1orf21
- C5orf30
- C9orf114
- CACNB3 (calcium voltage-gated channel auxiliary subunit beta 3)
- CADM2 (cell adhesion molecule 2)
- CAMKK2 (calcium/calmodulin dependent protein kinase kinase 2)
- CCND2 (cyclin D2)
- CDK14 (cyclin dependent kinase 14)
- CDK2 (cyclin dependent kinase 2)
- CNR1 (cannabinoid receptor 1)
- CNTNAP1 (contactin associated protein 1)
- CRIM1 (cysteine rich transmembrane BMP regulator 1)
- CSRNP3 (cysteine and serine rich nuclear protein 3)
- CTDSPL (CTD small phosphatase like)
- CYGB (cytoglobin)
- DAAM2 (dishevelled associated activator of morphogenesis 2)
- DDI2 (DDI proteasomal shuttling factor 2)
- DIP2C (disco interacting protein 2 homolog C)
- DMXL2 (Dmx like 2)
- DOCK4 (dedicator of cytokinesis 4)
- DUSP16 (dual specificity phosphatase 16)
- ENC1 (ectodermal-neural cortex 1)
- EPHA5 (EPH receptor A5)
- ERBB2 (erb-b2 receptor tyrosine kinase 2)
- ETV6 (ETS variant transcription factor 6)
- EXPH5 (exophilin 5)
- FBXO34 (F-box protein 34)
- FCHSD2 (FCH and double SH3 domains 2)
- FNDC3B (fibronectin type III domain containing 3B)
- FOSL2 (FOS like 2, AP-1 transcription factor subunit)
- FOXH1 (forkhead box H1)
- FRYL (FRY like transcription coactivator)
- GINS2 (GINS complex subunit 2)
- GOLGA3 (golgin A3)
- GTF2A1 (general transcription factor IIA subunit 1)
- HCFC2 (host cell factor C2)
- HIF1AN (hypoxia inducible factor 1 subunit alpha inhibitor)
- HOMER1 (homer scaffold protein 1)
- HSF2 (heat shock transcription factor 2)
- IGF1 (insulin like growth factor 1)
- IGF2BP2 (insulin like growth factor 2 mRNA binding protein 2)
- INSYN2B (inhibitory synaptic factor family member 2B)
- JMY (junction mediating and regulatory protein, p53 cofactor)
- KCNA1 (potassium voltage-gated channel subfamily A member 1)
- KCNA2 (potassium voltage-gated channel subfamily A member 2)
- KCND3 (potassium voltage-gated channel subfamily D member 3)
- KDM2A (lysine demethylase 2A)
- KDM5B (lysine demethylase 5B)
- KLHL15 (kelch like family member 15)
- LIN54 (lin-54 DREAM MuvB core complex component)
- LSM14B (LSM family member 14B)
- MAP3K1 (mitogen-activated protein kinase kinase kinase 1)
- MAPK1IP1L (mitogen-activated protein kinase 1 interacting protein 1 like)
- MBNL1 (muscleblind like splicing regulator 1)
- MBOAT2 (membrane bound O-acyltransferase domain containing 2)
- MDGA1 (MAM domain containing glycosylphosphatidylinositol anchor 1)
- MYLK (myosin light chain kinase)
- NACC1 (nucleus accumbens associated 1)
- NEDD9 (neural precursor cell expressed, developmentally down-regulated 9)
- NR1H2 (nuclear receptor subfamily 1 group H member 2)
- NR3C1 (nuclear receptor subfamily 3 group C member 1)
- NXT2 (nuclear transport factor 2 like export factor 2)
- OLFML2B (olfactomedin like 2B)
- ORC2 (origin recognition complex subunit 2)
- OTX1 (orthodenticle homeobox 1)
- PDE1B (phosphodiesterase 1B)
- PDE4D (phosphodiesterase 4D)
- PDGFC (platelet derived growth factor C)
- PHF19 (PHD finger protein 19)
- PHF2 (PHD finger protein 2)
- PLEKHA6 (pleckstrin homology domain containing A6)
- PLXNC1 (plexin C1)
- PRDM6 (PR/SET domain 6)
- PRKACB (protein kinase cAMP-activated catalytic subunit beta)
- PSD3 (pleckstrin and Sec7 domain containing 3)
- PTEN (phosphatase and tensin homolog)
- PTF1A (pancreas associated transcription factor 1a)
- PTGFRN (prostaglandin F2 receptor inhibitor)
- RAB11FIP2 (RAB11 family interacting protein 2)
- RAB22A (RAB22A, member RAS oncogene family)
- RASA2 (RAS p21 protein activator 2)
- RCOR1 (REST corepressor 1)
- RNF145 (ring finger protein 145)
- RUNX1 (RUNX family transcription factor 1)
- SATB2 (SATB homeobox 2)
- SENP5 (SUMO specific peptidase 5)
- SIX3 (SIX homeobox 3)
- SLC2A13 (solute carrier family 2 member 13)
- SMAD2 (SMAD family member 2)
- SMARCC2 (SWI/SNF related, matrix associated, actin dependent regulator of chromatin subfamily c member 2)
- SNAP25 (synaptosome associated protein 25)
- SNRK (SNF related kinase)
- SUCO (SUN domain containing ossification factor)
- SULT4A1 (sulfotransferase family 4A member 1)
- SYNCRIP (synaptotagmin binding cytoplasmic RNA interacting protein)
- TBC1D1 (TBC1 domain family member 1)
- TEX2 (testis expressed 2)
- THBD (thrombomodulin)
- THBS1 (thrombospondin 1)
- TLL2 (tolloid like 2)
- TNFAIP3 (TNF alpha induced protein 3)
- TRIB2 (tribbles pseudokinase 2)
- TRIM2 (tripartite motif containing 2)
- TRIOBP (TRIO and F-actin binding protein)
- TSHZ3 (teashirt zinc finger homeobox 3)
- TTPAL (alpha tocopherol transfer protein like)
- TWF1 (twinfilin actin binding protein 1)
- UBE2Z (ubiquitin conjugating enzyme E2 Z)
- USP24 (ubiquitin specific peptidase 24)
- YPEL5 (yippee like 5)
- ZBTB4 (zinc finger and BTB domain containing 4)
- ZC3H12C (zinc finger CCCH-type containing 12C)
- ZCCHC24 (zinc finger CCHC-type containing 24)
- ZCCHC4 (zinc finger CCHC-type containing 4)
- ZFP69B (ZFP69 zinc finger protein B)
- ZNF469 (zinc finger protein 469)
- ZNF704 (zinc finger protein 704)

Score weaker than -0.2, or not scored (116):
UBE2G1, KCTD16, PTPMT1, FAF1, ROBO2, FZD3, ZBTB44, ANKRD52, ARHGAP19-SLIT1, TNRC6B, MEF2D, GLG1, NACC2, ANKRD50, MFRP, VSTM4, KLF7, MRPL27, CLCC1, PURB, EPB41L1, DICER1, CCN2, XYLT1, SMG1,
BRWD1, PAPLN, KIT, DAB1, CIMIP2B, RLIM, STAM2, TRPC4, YWHAB, MIDEAS, GPR37, ZNF618, ISL2, SGPL1, FBXO28, EPHA7, PPP6C, NAV1, TENM3, QTMAN, SAR1A, ZBTB20, JAKMIP3, AMIGO1, SYNPO2,
CTC-432M15.3, CASC3, ABI2, CBX5, FGF1, GRWD1, SIK3, THRB, DPP10, POU2F1, NFAT5, FBXL2, UHMK1, TENM4, MYO1C, NCOA1, MARCHF5, ABCG1, NCOA2, PHC3, INO80D, NUFIP2, SLC6A6, TPM3, SOX6,
PSME3IP1, NAA50, ZNF280C, CCDC88A, ADCYAP1R1, SATB1, FUBP1, FAM229B, ATXN1, MANEAL, SON, SIM2, RTN2, KCMF1, SLC35E1, KIF3B, BCLAF1, TAOK1, RBBP8, COLEC10, LANCL3, LPP, ZNF207, SH3KBP1, RIMKLA,
PNISR, ENDOD1, ANK3, CDH6, RILPL1, C14orf166, JADE2, NEO1, UQCRB, ONECUT1, ATG9B, VPS13B, MNAT1, CEP85L, CDS2, SLC35A3

microRNA family: miR-18 (seed AAGGUGC)
Members: bta-miR-18a UAAGGUGCAUCUAGUGCAGAUA; bta-miR-18b UAAGGUGCAUCUAGUGCAGUUA
